2-deoxy-D-ribose 1-phosphate degradation in Lentilactobacillus parabuchneri

Class: Carbohydrate degradation. Proteins placed by automatic annotation (unreviewed entries).

Sub-pathway: D-glyceraldehyde 3-phosphate and acetaldehyde from 2-deoxy-alpha-D-ribose 1-phosphate
Step 2 of 2: deoxyribose-phosphate aldolase (EC 4.1.2.4). Genes: deoC (FAM23169_01693, A0A1X1FDM8), deoC (FAM23169_00887, A0A1X1FGJ2)
  2-deoxy-D-ribose 5-phosphate = D-glyceraldehyde 3-phosphate + acetaldehyde [RHEA:12821]
